Glycolysis in Fimbriimonas ginsengisoli Gsoil 348

Class: Carbohydrate degradation. Proteins placed by automatic annotation (unreviewed entries).

Sub-pathway: D-glyceraldehyde 3-phosphate and glycerone phosphate from D-glucose
Step 2 of 4: glucose-6-phosphate isomerase (EC 5.3.1.9). Genes: OP10G_2507 (A0A068NSX3), pgi (OP10G_4093, A0A068NVI3)
  alpha-D-glucose 6-phosphate = beta-D-fructose 6-phosphate [RHEA:11816]
Step 3 of 4: 6-phosphofructokinase (EC 2.7.1.11). Genes: OP10G_2957 (A0A068NU64)
  beta-D-fructose 6-phosphate + ATP = beta-D-fructose 1,6-bisphosphate + ADP + H(+) [RHEA:16109]
Step 4 of 4: fructose-bisphosphate aldolase (EC 4.1.2.13). Genes: OP10G_4523 (A0A068NWS0)
  beta-D-fructose 1,6-bisphosphate = D-glyceraldehyde 3-phosphate + dihydroxyacetone phosphate [RHEA:14729]

Sub-pathway: D-glyceraldehyde 3-phosphate from glycerone phosphate
Step 1 of 1: triose-phosphate isomerase (EC 5.3.1.1). Genes: tpiA (OP10G_3893, A0A068NUY2)
  D-glyceraldehyde 3-phosphate = dihydroxyacetone phosphate [RHEA:18585]

Sub-pathway: pyruvate from D-glyceraldehyde 3-phosphate
Step 2 of 5: phosphoglycerate kinase (EC 2.7.2.3). Genes: pgk (OP10G_4138, A0A068NVN2)
  (2R)-3-phosphoglycerate + ATP = (2R)-3-phospho-glyceroyl phosphate + ADP [RHEA:14801]
Step 3 of 5: phosphoglycerate mutase (2,3-diphosphoglycerate-dependent) (EC 5.4.2.11); phosphoglycerate mutase (2,3-diphosphoglycerate-independent) (EC 5.4.2.12). Genes: gpmA (OP10G_3575, A0A068NTS5)
  (2R)-2-phosphoglycerate = (2R)-3-phosphoglycerate [RHEA:15901]
Step 4 of 5: phosphopyruvate hydratase (EC 4.2.1.11). Genes: eno (OP10G_3733, A0A068NUK1)
  (2R)-2-phosphoglycerate = phosphoenolpyruvate + H2O [RHEA:10164]
Step 5 of 5: pyruvate kinase (EC 2.7.1.40). Genes: OP10G_1241 (A0A068NSN6)
  pyruvate + ATP = phosphoenolpyruvate + ADP + H(+) [RHEA:18157]

Not placed at a step:
Other members. Genes: OP10G_3198 (A0A068NT42)
